Organism: Flavobacterium faecale. Proteins placed by automatic annotation (unreviewed entries).

Sub-pathway: CO(2) and NH(3) from urea (urease route)
Step 1 of 1: urease (EC 3.5.1.5). Genes: ureB (FFWV33_03005, A0A2S1L9Y6), ureC (FFWV33_03000, A0A2S1LA13), ureA (FFWV33_03010, A0A2S1LA32)
  urea + 2 H2O + H(+) = hydrogencarbonate + 2 NH4(+) [RHEA:20557]

Pathway: urea degradation (nitrogen metabolism) in Flavobacterium faecale.
